Organism: Gracilibacillus halophilus YIM-C55.5. Proteins placed by automatic annotation (unreviewed entries).

Member: 6-carboxytetrahydropterin synthase (EC 4.1.2.50). Genes: J416_06008 (N4WN38), J416_11432 (N4WT39)
  7,8-dihydroneopterin 3'-triphosphate + H2O = 6-carboxy-5,6,7,8-tetrahydropterin + triphosphate + acetaldehyde + 2 H(+) [RHEA:27966]
Member: 7-carboxy-7-deazaguanine synthase (EC 4.3.99.3). Genes: queE (J416_11437, N4WJJ5)
  6-carboxy-5,6,7,8-tetrahydropterin + H(+) = 7-carboxy-7-carbaguanine + NH4(+) [RHEA:27974]
Member: 7-cyano-7-deazaguanine synthase (EC 6.3.4.20). Genes: queC (J416_11427, N4WPC2)
  7-carboxy-7-carbaguanine + NH4(+) + 2 ATP = 7-cyano-7-carbaguanine + 2 AMP + 2 diphosphate + 2 H(+) [RHEA:27982]

Pathway: 7-cyano-7-deazaguanine biosynthesis (purine metabolism) in Gracilibacillus halophilus YIM-C55.5.
